Slc26a2
Organism: Rattus norvegicus (translated from human by orthology)
Identifier: O70531
Protein name: Sulfate transporter

Regulation collected from pathway and interaction resources:
- Ctnnb1 induces transcription of Slc26a2 [TFactS; PMID 12782598]
- Binding partners, no direction known: Hebp1 [KEGG]; Klf2 [KEGG]; Nfe2l2 [KEGG]